MapMan bin: Protein translocation > mitochondrion > outer mitochondrion membrane TOM translocation system > receptor component Tom22
Species: Beta vulgaris subsp. vulgaris
Database: MapMan bin assignment (MapMan store resource 534)
Identifier: 23.2.1.2
Parent bin: Protein translocation > mitochondrion > outer mitochondrion membrane TOM translocation system

Genes assigned to this bin (1):
- bv_001700_nhis
